Organism: Thermanaerovibrio acidaminovorans DSM 6589, genome GCF_000024905.1 (Synergistota); 9 of 9 orthologous groups of one pathway present.

- LpxA, Acyl-[acyl carrier protein]--UDP-N-acetylglucosamine O-acyltransferase (COG1043; EC 2.3.1.129): TACI_RS06635 (WP_164925190.1, 268 aa)
- LpxC, UDP-3-O-acyl-N-acetylglucosamine deacetylase (COG0774; EC 3.5.1.108): TACI_RS06645 (WP_012870034.1, 278 aa)
- LpxD, UDP-3-O-[3-hydroxymyristoyl] glucosamine N-acyltransferase (COG1044; EC 2.3.1.191): TACI_RS00200 (WP_012868796.1, 249 aa), TACI_RS06650 (WP_242601201.1, 344 aa)
- LpxB, Lipid A disaccharide synthetase (COG0763; EC 2.4.1.182): TACI_RS00650 (WP_012868888.1, 374 aa), TACI_RS06615 (WP_012870028.1, 368 aa)
- LpxK, Tetraacyldisaccharide-1-P 4'-kinase (Lipid A 4'-kinase) (COG1663; EC 2.7.1.130): TACI_RS06605 (WP_012870026.1, 771 aa)
- KdsA, 3-deoxy-D-manno-octulosonic acid (KDO) 8-phosphate synthase (COG2877; EC 2.5.1.55): TACI_RS06595 (WP_012870024.1, 283 aa)
- KdsB, CMP-2-keto-3-deoxyoctulosonic acid synthetase (COG1212; EC 2.7.7.38): TACI_RS06600 (WP_012870025.1, 245 aa)
- KdtA, 3-deoxy-D-manno-octulosonic-acid transferase (COG1519; EC 2.4.99.12;EC 2.4.99.13): TACI_RS09440 (WP_164925189.1, 413 aa)
- LpxP, Palmitoleoyl-ACP: Kdo2-lipid-IV acyltransferase (COG1560; EC 2.3.1.242): TACI_RS01525 (WP_012869059.1, 298 aa), TACI_RS08105 (WP_242601098.1, 290 aa)

Pathway or system: Lipid A biosynthesis.
